EMBL GEMs Prochlorococcus marinus str MIT 9211 MIT9211: Glycerophospholipid metabolism
Organism: Prochlorococcus marinus str MIT 9211 MIT9211
72 reactions and 7 genes.
The model file names no subsystems; reactions are grouped by the subsystem or pathway that their identifiers have in BiGG, VMH, KEGG or MetaCyc, so a group may be only a fragment of its pathway.

reaction | equation | compartment | EC | gene rule | PMID
ACPPAT120: Acyl-(acyl carrier protein):phosphate acyltransferase (C12:0) | Dodecanoyl-ACP (n-C12:0ACP) + H+ + Phosphate => Acyl carrier protein + Dodecanoly-phosphate (n-C12:0) | cytosol | - | WP_012194705.1 | -
APG3PAT120: Acyl-phosphate:glycerol-3-phosphate acyltransferase (C12:0) | Dodecanoly-phosphate (n-C12:0) + Glycerol 3-phosphate => 1-dodecanoyl-sn-glycerol 3-phosphate + H+ + Phosphate | cytosol | - | WP_012195933.1 | -
AGPAT120: 1-tetradecanoyl-sn-glycerol 3-phosphate O-acyltransferase (n-C12:0) | 1-dodecanoyl-sn-glycerol 3-phosphate + Dodecanoyl-ACP (n-C12:0ACP) => Acyl carrier protein + 1,2-didodecanoyl-sn-glycerol 3-phosphate | cytosol | 2.3.1.51 | WP_012195631.1 | -
ACPPAT140: Acyl-(acyl carrier protein):phosphate acyltransferase (C14:0) | H+ + Myristoyl-ACP (n-C14:0ACP) + Phosphate => Acyl carrier protein + Tetradecanoyl-phosphate (n-C14:0) | cytosol | - | WP_012194705.1 | -
APG3PAT140: Acyl-phosphate:glycerol-3-phosphate acyltransferase (C14:0) | Glycerol 3-phosphate + Tetradecanoyl-phosphate (n-C14:0) => 1-tetradecanoyl-sn-glycerol 3-phosphate + H+ + Phosphate | cytosol | - | WP_012195933.1 | -
AGPAT140: 1-tetradecanoyl-sn-glycerol 3-phosphate O-acyltransferase (n-C14:0) | 1-tetradecanoyl-sn-glycerol 3-phosphate + Myristoyl-ACP (n-C14:0ACP) => Acyl carrier protein + 1,2-ditetradecanoyl-sn-glycerol 3-phosphate | cytosol | 2.3.1.51 | WP_012195631.1 | -
ACPPAT141: Acyl-(acyl carrier protein):phosphate acyltransferase (C14:1) | H+ + Phosphate + Cis-tetradec-7-enoyl-[acyl-carrier protein] (n-C14:1) => Acyl carrier protein + Tetradecanoyl-phosphate (n-C14:1) | cytosol | - | WP_012194705.1 | -
APG3PAT141: Acyl-phosphate:glycerol-3-phosphate acyltransferase (C14:1) | Glycerol 3-phosphate + Tetradecanoyl-phosphate (n-C14:1) => 1-tetradec-7-enoyl-sn-glycerol 3-phosphate + H+ + Phosphate | cytosol | - | WP_012195933.1 | -
AGPAT141: 1-tetradec-7-enoyl-sn-glycerol 3-phosphate O-acyltransferase (n-C14:1) | 1-tetradec-7-enoyl-sn-glycerol 3-phosphate + Cis-tetradec-7-enoyl-[acyl-carrier protein] (n-C14:1) => Acyl carrier protein + 1,2-ditetradec-7-enoyl-sn-glycerol 3-phosphate | cytosol | 2.3.1.51 | WP_012195631.1 | -
ACPPAT160: Acyl-(acyl carrier protein):phosphate acyltransferase (C16:0) | H+ + Palmitoyl-ACP (n-C16:0ACP) + Phosphate => Acyl carrier protein + Hexadecanoyl-phosphate (n-C16:0) | cytosol | - | WP_012194705.1 | -
APG3PAT160: Acyl-phosphate:glycerol-3-phosphate acyltransferase (C16:0) | Glycerol 3-phosphate + Hexadecanoyl-phosphate (n-C16:0) => 1-hexadecanoyl-sn-glycerol 3-phosphate + H+ + Phosphate | cytosol | - | WP_012195933.1 | -
AGPAT160: 1-hexadecanoyl-sn-glycerol 3-phosphate O-acyltransferase (n-C16:0) | 1-hexadecanoyl-sn-glycerol 3-phosphate + Palmitoyl-ACP (n-C16:0ACP) => Acyl carrier protein + 1,2-dihexadecanoyl-sn-glycerol 3-phosphate | cytosol | 2.3.1.51 | WP_012194708.1 or WP_012195631.1 | -
DASYN160: CDP-diacylglycerol synthetase (n-C16:0) | CTP + H+ + 1,2-dihexadecanoyl-sn-glycerol 3-phosphate => CDP-1,2-dihexadecanoylglycerol + Diphosphate | cytosol | 2.7.7.41 | WP_012195653.1 | -
CDPPT160 | CDP-1,2-dihexadecanoylglycerol + Myo-Inositol => CMP + H+ + Phosphatidyl 1D myo inositol | cytosol | - | - | -
ACPPAT161: Acyl-(acyl carrier protein):phosphate acyltransferase (C16:1) | H+ + Cis-hexadec-9-enoyl-[acyl-carrier protein] (n-C16:1) + Phosphate => Acyl carrier protein + Hexadecanoyl-phosphate (n-C16:1) | cytosol | - | WP_012194705.1 | -
APG3PAT161: Acyl-phosphate:glycerol-3-phosphate acyltransferase (C16:1) | Glycerol 3-phosphate + Hexadecanoyl-phosphate (n-C16:1) => 1-hexadec-9-enoyl-sn-glycerol 3-phosphate + H+ + Phosphate | cytosol | - | WP_012195933.1 | -
AGPAT161: 1-hexadec-7-enoyl-sn-glycerol 3-phosphate O-acyltransferase (n-C16:1) | 1-hexadec-9-enoyl-sn-glycerol 3-phosphate + Cis-hexadec-9-enoyl-[acyl-carrier protein] (n-C16:1) => Acyl carrier protein + 1,2-dihexadec-9-enoyl-sn-glycerol 3-phosphate | cytosol | 2.3.1.51 | WP_012194708.1 or WP_012195631.1 | -
DASYN161: CDP-diacylglycerol synthetase (n-C16:1) | CTP + H+ + 1,2-dihexadec-9-enoyl-sn-glycerol 3-phosphate => CDP-1,2-dihexadec-9-enoylglycerol + Diphosphate | cytosol | 2.7.7.41 | WP_012195653.1 | -
CDAPPA161: CDP-Diacylglycerol pyrophostatase (n-C16:1) | CDP-1,2-dihexadec-9-enoylglycerol + H2O => CMP + 2 H+ + 1,2-dihexadec-9-enoyl-sn-glycerol 3-phosphate | cytosol | 3.6.1.26 | - | -
PAPA161: Phosphatidate phosphatase (n-C16:1) | H2O + 1,2-dihexadec-9-enoyl-sn-glycerol 3-phosphate => 1,2-Diacyl-sn-glycerol (dihexadec-9-enoyl, n-C16:1) + Phosphate | cytosol | - | - | -
DAGK161: Diacylglycerol kinase (n-C16:1) | 1,2-Diacyl-sn-glycerol (dihexadec-9-enoyl, n-C16:1) + ATP => ADP + H+ + 1,2-dihexadec-9-enoyl-sn-glycerol 3-phosphate | cytosol | - | WP_012194757.1 | -
ACPPAT180: Acyl-(acyl carrier protein):phosphate acyltransferase (C18:0) | H+ + Octadecanoyl-ACP (n-C18:0ACP) + Phosphate => Acyl carrier protein + Octadecanoyl-phosphate (n-C18:0) | cytosol | - | WP_012194705.1 | -
APG3PAT180: Acyl-phosphate:glycerol-3-phosphate acyltransferase (C18:0) | Glycerol 3-phosphate + Octadecanoyl-phosphate (n-C18:0) => 1-octadecanoyl-sn-glycerol 3-phosphate + H+ + Phosphate | cytosol | - | WP_012195933.1 | -
AGPAT180: 1-octadecanoyl-sn-glycerol 3-phosphate O-acyltransferase (n-C18:0) | 1-octadecanoyl-sn-glycerol 3-phosphate + Octadecanoyl-ACP (n-C18:0ACP) => Acyl carrier protein + 1,2-dioctadecanoyl-sn-glycerol 3-phosphate | cytosol | 2.3.1.51 | WP_012194708.1 or WP_012195631.1 | -
DASYN180: CDP-diacylglycerol synthetase (n-C18:0) | CTP + H+ + 1,2-dioctadecanoyl-sn-glycerol 3-phosphate => CDP-1,2-dioctadecanoylglycerol + Diphosphate | cytosol | 2.7.7.41 | WP_012195653.1 | -
PGSA180: Phosphatidylglycerol synthase (n-C18:0) | CDP-1,2-dioctadecanoylglycerol + Glycerol 3-phosphate => CMP + H+ + Phosphatidylglycerophosphate (dioctadecanoyl, n-C18:0) | cytosol | 2.7.8.5 | WP_012195515.1 | -
PGPP180: Phosphatidylglycerol phosphate phosphatase (n-C18:0) | H2O + Phosphatidylglycerophosphate (dioctadecanoyl, n-C18:0) => Phosphatidylglycerol (dioctadecanoyl, n-C18:0) + Phosphate | cytosol | 3.1.3.27 | - | -
PAPA180: Phosphatidate phosphatase (n-C18:0) | H2O + 1,2-dioctadecanoyl-sn-glycerol 3-phosphate => 1,2-Diacyl-sn-glycerol (dioctadecanoyl, n-C18:0) + Phosphate | cytosol | - | - | -
DAGK180: Diacylglycerol kinase (n-C18:0) | 1,2-Diacyl-sn-glycerol (dioctadecanoyl, n-C18:0) + ATP => ADP + H+ + 1,2-dioctadecanoyl-sn-glycerol 3-phosphate | cytosol | - | WP_012194757.1 | -
ACPPAT181: Acyl-(acyl carrier protein):phosphate acyltransferase (C18:1) | H+ + Cis-octadec-11-enoyl-[acyl-carrier protein] (n-C18:1) + Phosphate => Acyl carrier protein + Octadecanoyl-phosphate (n-C18:1) | cytosol | - | WP_012194705.1 | -
APG3PAT181: Acyl-phosphate:glycerol-3-phosphate acyltransferase (C18:1) | Glycerol 3-phosphate + Octadecanoyl-phosphate (n-C18:1) => 1-octadec-11-enoyl-sn-glycerol 3-phosphate + H+ + Phosphate | cytosol | - | WP_012195933.1 | -
AGPAT181: 1-octadec-7-enoyl-sn-glycerol 3-phosphate O-acyltransferase (n-C18:1) | 1-octadec-11-enoyl-sn-glycerol 3-phosphate + Cis-octadec-11-enoyl-[acyl-carrier protein] (n-C18:1) => Acyl carrier protein + 1,2-dioctadec-11-enoyl-sn-glycerol 3-phosphate | cytosol | 2.3.1.51 | WP_012194708.1 or WP_012195631.1 | -
PAPA181: Phosphatidate phosphatase (n-C18:1) | H2O + 1,2-dioctadec-11-enoyl-sn-glycerol 3-phosphate => 1,2-Diacyl-sn-glycerol (dioctadec-11-enoyl, n-C18:1) + Phosphate | cytosol | - | - | -
DAGK181: Diacylglycerol kinase (n-C18:1) | 1,2-Diacyl-sn-glycerol (dioctadec-11-enoyl, n-C18:1) + ATP => ADP + H+ + 1,2-dioctadec-11-enoyl-sn-glycerol 3-phosphate | cytosol | - | WP_012194757.1 | -
DAGK140: Diacylglycerol kinase (n-C14:0) | 1,2-Diacyl-sn-glycerol (ditetradecanoyl, n-C14:0) + ATP => ADP + H+ + 1,2-ditetradecanoyl-sn-glycerol 3-phosphate | cytosol | - | WP_012194757.1 | -
DAGK160: Diacylglycerol kinase (n-C16:0) | 1,2-Diacyl-sn-glycerol (dihexadecanoyl, n-C16:0) + ATP => ADP + H+ + 1,2-dihexadecanoyl-sn-glycerol 3-phosphate | cytosol | 2.7.1.107 | WP_012194757.1 | -
LPLIPAL2A120: Lysophospholipase L2 (2-acylglycerophosphotidate, n-C12:0) | 2-dodecanoyl-sn-glycerol 3-phosphate + H2O => Dodecanoate (n-C12:0) + Glycerol 3-phosphate + 2 H+ | cytosol | 3.1.1.5 | - | -
2AGPEAT120: 2-acyl-glycerophospho-ethanolamine acyltransferase (n-C12:0) | 2-Acyl-sn-glycero-3-phosphoethanolamine (n-C12:0) + ATP + Dodecanoate (n-C12:0) => AMP + Phosphatidylethanolamine (didodecanoyl, n-C12:0) + Diphosphate | cytosol | - | WP_012195631.1 | -
G3PAT120: Glycerol-3-phosphate acyltransferase (C12:0) | Dodecanoyl-ACP (n-C12:0ACP) + Glycerol 3-phosphate => 1-dodecanoyl-sn-glycerol 3-phosphate + Acyl carrier protein | cytosol | 2.3.1.15 | WP_012194705.1 | -
G3PAT140: Glycerol-3-phosphate acyltransferase (C14:0) | Glycerol 3-phosphate + Myristoyl-ACP (n-C14:0ACP) => 1-tetradecanoyl-sn-glycerol 3-phosphate + Acyl carrier protein | cytosol | 2.3.1.15 | WP_012194705.1 | -
G3PAT160: Glycerol-3-phosphate acyltransferase (C16:0) | Glycerol 3-phosphate + Palmitoyl-ACP (n-C16:0ACP) => 1-hexadecanoyl-sn-glycerol 3-phosphate + Acyl carrier protein | cytosol | 2.3.1.15 | WP_012194705.1 or WP_012195933.1 | -
G3PAT161: Glycerol-3-phosphate acyltransferase (C16:1) | Glycerol 3-phosphate + Cis-hexadec-9-enoyl-[acyl-carrier protein] (n-C16:1) => 1-hexadec-9-enoyl-sn-glycerol 3-phosphate + Acyl carrier protein | cytosol | 2.3.1.15 | WP_012194705.1 or WP_012195933.1 | -
G3PAT180: Glycerol-3-phosphate acyltransferase (C18:0) | Glycerol 3-phosphate + Octadecanoyl-ACP (n-C18:0ACP) => 1-octadecanoyl-sn-glycerol 3-phosphate + Acyl carrier protein | cytosol | 2.3.1.15 | WP_012194705.1 or WP_012195933.1 | -
G3PAT181: Glycerol-3-phosphate acyltransferase (C18:1) | Glycerol 3-phosphate + Cis-octadec-11-enoyl-[acyl-carrier protein] (n-C18:1) => 1-octadec-11-enoyl-sn-glycerol 3-phosphate + Acyl carrier protein | cytosol | 2.3.1.15 | WP_012194705.1 or WP_012195933.1 | -
LPLIPAL2A140: Lysophospholipase L2 (2-acylglycerophosphotidate, n-C14:0) | 2-tetradecanoyl-sn-glycerol 3-phosphate + H2O => Glycerol 3-phosphate + 2 H+ + Tetradecanoate (n-C14:0) | cytosol | 3.1.1.5 | - | -
2AGPEAT140: 2-acyl-glycerophospho-ethanolamine acyltransferase (n-C14:0) | 2-Acyl-sn-glycero-3-phosphoethanolamine (n-C14:0) + ATP + Tetradecanoate (n-C14:0) => AMP + Phosphatidylethanolamine (ditetradecanoyl, n-C14:0) + Diphosphate | cytosol | - | WP_012195631.1 | -
LPLIPAL2A141: Lysophospholipase L2 (2-acylglycerophosphotidate, n-C14:1) | 2-tetradec-7-enoyl-sn-glycerol 3-phosphate + H2O => Glycerol 3-phosphate + 2 H+ + Tetradecenoate (n-C14:1) | cytosol | 3.1.1.5 | - | -
LPLIPAL2A160: Lysophospholipase L2 (2-acylglycerophosphotidate, n-C16:0) | 2-hexadecanoyl-sn-glycerol 3-phosphate + H2O => Glycerol 3-phosphate + 2 H+ + Hexadecanoate (n-C16:0) | cytosol | 3.1.1.5 | - | -
2AGPEAT160: 2-acyl-glycerophospho-ethanolamine acyltransferase (n-C16:0) | 2-Acyl-sn-glycero-3-phosphoethanolamine (n-C16:0) + ATP + Hexadecanoate (n-C16:0) => AMP + Phosphatidylethanolamine (dihexadecanoyl, n-C16:0) + Diphosphate | cytosol | 2.3.1.40 | WP_012195631.1 | -
2AGPGAT160: 2-acyl-glycerophospho-glycerol acyltransferase (n-C16:0) | 2-Acyl-sn-glycero-3-phosphoglycerol (n-C16:0) + ATP + Hexadecanoate (n-C16:0) => AMP + Phosphatidylglycerol (dihexadecanoyl, n-C16:0) + Diphosphate | cytosol | - | WP_012195631.1 | -
LPLIPAL2A161: Lysophospholipase L2 (2-acylglycerophosphotidate, n-C16:1) | 2-hexadec-9-enoyl-sn-glycerol 3-phosphate + H2O => Glycerol 3-phosphate + 2 H+ + Hexadecenoate (n-C16:1) | cytosol | - | - | -
2AGPEAT161: 2-acyl-glycerophospho-ethanolamine acyltransferase (n-C16:1) | 2-Acyl-sn-glycero-3-phosphoethanolamine (n-C16:1) + ATP + Hexadecenoate (n-C16:1) => AMP + Phosphatidylethanolamine (dihexadec-9enoyl, n-C16:1) + Diphosphate | cytosol | - | WP_012195631.1 | -
LPLIPAL2A180: Lysophospholipase L2 (2-acylglycerophosphotidate, n-C18:0) | 2-octadecanoyl-sn-glycerol 3-phosphate + H2O => Glycerol 3-phosphate + 2 H+ + Octadecanoate (n-C18:0) | cytosol | 3.1.1.5 | - | -
LPLIPAL2A181: Lysophospholipase L2 (2-acylglycerophosphotidate, n-C18:1) | 2-octadec-11-enoyl-sn-glycerol 3-phosphate + H2O => Glycerol 3-phosphate + 2 H+ + Octadecenoate (n-C18:1) | cytosol | - | - | -
2AGPEAT181: 2-acyl-glycerophospho-ethanolamine acyltransferase (n-C18:1) | 2-Acyl-sn-glycero-3-phosphoethanolamine (n-C18:1) + ATP + Octadecenoate (n-C18:1) => AMP + Phosphatidylethanolamine (dioctadec-11-enoyl, n-C18:1) + Diphosphate | cytosol | - | WP_012195631.1 | -
PAPA140pp: Phosphatidate phosphatase (periplasmic, n-C14:0) | H2O + 1,2-ditetradecanoyl-sn-glycerol 3-phosphate => 1,2-Diacyl-sn-glycerol (ditetradecanoyl, n-C14:0) + Phosphate | periplasm | - | - | -
PGPP180pp: Phosphatidylglycerol phosphate phosphatase (periplasm, n-C18:0) | H2O + Phosphatidylglycerophosphate (dioctadecanoyl, n-C18:0) => Phosphatidylglycerol (dioctadecanoyl, n-C18:0) + Phosphate | periplasm | 3.1.3.27 | - | -
CLPNS180pp: Cardiolipin synthase (periplasmic, n-C18:0) | 2 Phosphatidylglycerol (dioctadecanoyl, n-C18:0) <=> Cardiolipin (tetraoctadecanoyl, n-C18:0) + Glycerol | periplasm | - | - | -
CLPNH180pp: Cardiolipin hydrolase (periplasm, n-C18:0) | Cardiolipin (tetraoctadecanoyl, n-C18:0) + H2O => H+ + 1,2-dioctadecanoyl-sn-glycerol 3-phosphate + Phosphatidylglycerol (dioctadecanoyl, n-C18:0) | periplasm | - | - | -
PLIPA1A180pp: Phospholipase A1 (phosphatidate, n-C18:0) (periplasm) | H2O + 1,2-dioctadecanoyl-sn-glycerol 3-phosphate => 2-octadecanoyl-sn-glycerol 3-phosphate + Octadecanoate (n-C18:0) | periplasm | 3.1.1.32 | - | -
PLIPA1A120pp: Phospholipase A1 (phosphatidate, n-C12:0) (periplasm) | H2O + 1,2-didodecanoyl-sn-glycerol 3-phosphate => 2-dodecanoyl-sn-glycerol 3-phosphate + Dodecanoate (n-C12:0) | periplasm | 3.1.1.32 | - | -
PLIPA1A140pp: Phospholipase A1 (phosphatidate, n-C14:0) (periplasm) | H2O + 1,2-ditetradecanoyl-sn-glycerol 3-phosphate => 2-tetradecanoyl-sn-glycerol 3-phosphate + Tetradecanoate (n-C14:0) | periplasm | 3.1.1.32 | - | -
PLIPA1A141pp: Phospholipase A1 (phosphatidate, n-C14:1) (periplasm) | H2O + 1,2-ditetradec-7-enoyl-sn-glycerol 3-phosphate => 2-tetradec-7-enoyl-sn-glycerol 3-phosphate + Tetradecenoate (n-C14:1) | periplasm | 3.1.1.32 | - | -
PLIPA1A160pp: Phospholipase A1 (phosphatidate, n-C16:0) (periplasm) | H2O + 1,2-dihexadecanoyl-sn-glycerol 3-phosphate => 2-hexadecanoyl-sn-glycerol 3-phosphate + Hexadecanoate (n-C16:0) | periplasm | 3.1.1.32 | - | -
PLIPA1A161pp: Phospholipase A1 (phosphatidate, n-C16:1) (periplasm) | H2O + 1,2-dihexadec-9-enoyl-sn-glycerol 3-phosphate => 2-hexadec-9-enoyl-sn-glycerol 3-phosphate + Hexadecenoate (n-C16:1) | periplasm | - | - | -
PLIPA1A181pp: Phospholipase A1 (phosphatidate, n-C18:1) (periplasm) | H2O + 1,2-dioctadec-11-enoyl-sn-glycerol 3-phosphate => 2-octadec-11-enoyl-sn-glycerol 3-phosphate + Octadecenoate (n-C18:1) | periplasm | - | - | -
PLIPA1E120pp: Phospholipase A1 (phosphatidylethanolamine, n-C12:0) (periplasm) | H2O + Phosphatidylethanolamine (didodecanoyl, n-C12:0) => 2-Acyl-sn-glycero-3-phosphoethanolamine (n-C12:0) + Dodecanoate (n-C12:0) + H+ | periplasm | - | - | -
PLIPA1E140pp: Phospholipase A1 (phosphatidylethanolamine, n-C14:0) (periplasm) | H2O + Phosphatidylethanolamine (ditetradecanoyl, n-C14:0) => 2-Acyl-sn-glycero-3-phosphoethanolamine (n-C14:0) + H+ + Tetradecanoate (n-C14:0) | periplasm | - | - | -
PLIPA1E160pp: Phospholipase A1 (phosphatidylethanolamine, n-C16:0) (periplasm) | H2O + Phosphatidylethanolamine (dihexadecanoyl, n-C16:0) => 2-Acyl-sn-glycero-3-phosphoethanolamine (n-C16:0) + H+ + Hexadecanoate (n-C16:0) | periplasm | 3.1.1.32 | - | -
PLIPA1E161pp: Phospholipase A1 (phosphatidylethanolamine, n-C16:1) (periplasm) | H2O + Phosphatidylethanolamine (dihexadec-9enoyl, n-C16:1) => 2-Acyl-sn-glycero-3-phosphoethanolamine (n-C16:1) + H+ + Hexadecenoate (n-C16:1) | periplasm | - | - | -
PLIPA1E181pp: Phospholipase A1 (phosphatidylethanolamine, n-C18:1) (periplasm) | H2O + Phosphatidylethanolamine (dioctadec-11-enoyl, n-C18:1) => 2-Acyl-sn-glycero-3-phosphoethanolamine (n-C18:1) + H+ + Octadecenoate (n-C18:1) | periplasm | - | - | -
PLIPA1G160pp: Phospholipase A1 (phosphatidylglycerol, n-C16:0) (periplasm) | H2O + Phosphatidylglycerol (dihexadecanoyl, n-C16:0) => 2-Acyl-sn-glycero-3-phosphoglycerol (n-C16:0) + H+ + Hexadecanoate (n-C16:0) | periplasm | - | - | -